Cell cycle organisation > mitosis and meiosis > chromatin condensation > condensin II complex
Oryza sativa Kitaake, MapMan bin assignment (PLAZA 5.0)

Identifier: 13.3.1.3
Parent bin: Cell cycle organisation > mitosis and meiosis > chromatin condensation
Child terms with annotated genes: Cell cycle organisation > mitosis and meiosis > chromatin condensation > condensin II complex > component CAP-D2B (1); Cell cycle organisation > mitosis and meiosis > chromatin condensation > condensin II complex > component CAP-G2 (1); Cell cycle organisation > mitosis and meiosis > chromatin condensation > condensin II complex > component CAP-H2 (1)

Cell cycle organisation > mitosis and meiosis > chromatin condensation > condensin II complex > component CAP-D2B (1):
- OsKitaake12g169800

Cell cycle organisation > mitosis and meiosis > chromatin condensation > condensin II complex > component CAP-G2 (1):
OsKitaake03g257200

Cell cycle organisation > mitosis and meiosis > chromatin condensation > condensin II complex > component CAP-H2 (1):
OsKitaake07g162500
